# D-Amino acid metabolism - Eshraghiella crossota
KEGG pathway bcro00470
Organism: Eshraghiella crossota (Prokaryotes > Bacteria > Clostridia > Eshraghiella)
Derived from the reference map by orthology, which does not show that the pathway is active here.
Class: Metabolism > Metabolism of other amino acids

## Reactions
L-Alanine <=> D-Alanine (R00401, EC 5.1.1.1). Catalysed by alanine racemase: alr (NQ527_08435).
D-Alanine => D-Alanyl-D-alanine. ATP + 2 D-Alanine <=> ADP + Orthophosphate + D-Alanyl-D-alanine (R01150, EC 6.3.2.4). Catalysed by D-alanine-D-alanine ligase: NQ527_00840.
D-Glutamate => UDP-N-acetylmuramoyl-L-alanyl-D-glutamate. ATP + UDP-N-acetylmuramoyl-L-alanine + D-Glutamate <=> ADP + Orthophosphate + UDP-N-acetylmuramoyl-L-alanyl-D-glutamate (R02783, EC 6.3.2.9). Catalysed by UDP-N-acetylmuramoylalanine--D-glutamate ligase: murD (NQ527_08295).
L-Glutamate <=> D-Glutamate (R00260, EC 5.1.1.3). Catalysed by glutamate racemase: murI (NQ527_00895).
LL-2,6-Diaminoheptanedioate <=> meso-2,6-Diaminoheptanedioate (R02735, EC 5.1.1.7). Catalysed by diaminopimelate epimerase: dapF (NQ527_09875).
meso-2,6-Diaminoheptanedioate => L-Lysine. meso-2,6-Diaminoheptanedioate <=> L-Lysine + CO2 (R00451, EC 4.1.1.20). Catalysed by diaminopimelate decarboxylase: NQ527_07520.
